DTTP biosynthesis in Corynebacterium phoceense

Class: Pyrimidine metabolism. Proteins placed by automatic annotation (unreviewed entries).

Member: thymidylate synthase (EC 2.1.1.45). Genes: thyA (EJK80_08180, A0A540R6F2)
  dUMP + (6R)-5,10-methylene-5,6,7,8-tetrahydrofolate = 7,8-dihydrofolate + dTMP [RHEA:12104]
Member: thymidylate synthase (FAD) (EC 2.1.1.148). Genes: thyX (EJK80_00075, A0A540R9W0)
  dUMP + (6R)-5,10-methylene-5,6,7,8-tetrahydrofolate + NADPH + H(+) = dTMP + (6S)-5,6,7,8-tetrahydrofolate + NADP(+) [RHEA:29043]
